EMBL GEMs Treponema putidum OMZ 758: Folate biosynthesis
Organism: Treponema putidum OMZ 758
3 reactions.
The model file names no subsystems; reactions are grouped by the subsystem or pathway that their identifiers have in BiGG, VMH, KEGG or MetaCyc, so a group may be only a fragment of its pathway.

- Dihydroneopterin → Glycolaldehyde + 2 Amino 4 hydroxy 6 hydroxymethyl 7 8 dihydropteridine in the cytosol. Dihydroneopterin aldolase, no gene assigned.
- 4-Aminobenzoate + 2 Amino 4 hydroxy 6 hydroxymethyl 7 8 dihydropteridine → Dihydropteroate + H2O in the cytosol. Dihydropteroate synthase, no gene assigned.
- Chorismate + Ammonium → 4-amino-4-deoxychorismate + H2O in the cytosol. PABB (EC 2.6.1.85), no gene assigned.